MapMan bin: Cell cycle organisation > DNA replication > elongation > single-stranded-DNA binding RPA complex > component RPA2
Species: Helianthus annuus
Database: MapMan bin assignment (PLAZA 5.0)
Identifier: 13.2.3.5.2
Parent bin: Cell cycle organisation > DNA replication > elongation > single-stranded-DNA binding RPA complex

Genes assigned to this bin (5):
HanXRQChr01g0020741, HanXRQChr05g0141981, HanXRQChr05g0142001, HanXRQChr11g0327551, HanXRQChr12g0365421
